# PROSER3
Organism: Homo sapiens
Evidence: text mining, prediction, high-throughput screens or automatic expansion of pathway diagrams; not curated as such by hand
Identifier: Q2NL68
Protein name: Proline and serine-rich protein 3

Text-mined or predicted regulation:
1. Transcription factors without a cited paper, each regulates transcription of PROSER3: CEBPZ, DEAF1, TEAD2 [ReMap, DoRothEA confidence D]; EGR1, ETS1 [PAZAR, DoRothEA confidence D]; FOS, NFYA, NFYB, PBX3, SP1, SP2 [ENCODE-proximal]; IRF3 [ENCODE-proximal, ReMap, DoRothEA confidence D]

Intercellular roles and location: intracellular